MapMan bin: RNA processing > RNA modification > tRNA methylation > tRNA guanosine-methyltransferase (TRM10)
Species: Brachypodium distachyon
Database: MapMan bin assignment (PLAZA 5.0)
Identifier: 16.5.7.11
Parent bin: RNA processing > RNA modification > tRNA methylation

Genes assigned to this bin (1):
- LOC100829706 (tRNA (guanine(9)-N1)-methyltransferase)
